N(7)-methylguanine-tRNA biosynthesis in Austwickia chelonae NBRC 105200

Class: tRNA modification. Proteins placed by automatic annotation (unreviewed entries).

Member: tRNA (guanine(46)-N(7))-methyltransferase (EC 2.1.1.33). Genes: trmB (AUCHE_05_04910, K6V5U4)
  guanosine(46) in tRNA + S-adenosyl-L-methionine = N(7)-methylguanosine(46) in tRNA + S-adenosyl-L-homocysteine [RHEA:42708]
